Pathway: N-Glycan biosynthesis - Takifugu flavidus (sansaifugu)
KEGG pathway tfs00510
Organism: Takifugu flavidus (sansaifugu) (Eukaryotes > Animals > Fishes > other Teleostei)
Derived from the reference map by orthology, which does not show that the pathway is active here.
Class: Metabolism > Glycan biosynthesis and metabolism

N-glycans or asparagine-linked glycans are major constituents of glycoproteins in eukaryotes. N-glycans are covalently attached to asparagine with the consensus sequence of Asn-X-Ser/Thr by an N-glycosidic bond, GlcNAc b1- Asn. Biosynthesis of N-glycans begins on the cytoplasmic face of the ER membrane with the transferase reaction of UDP-GlcNAc and the lipid-like precursor P-Dol (dolichol phosphate) to generate GlcNAc a1- PP-Dol. After sequential addition of monosaccharides by ALG glycosyltransferases, the N-glycan precursor is attached by the OST (oligosaccharyltransferase) complex to the polypeptide chain that is being synthesized and translocated through the ER membrane. The protein-bound N-glycan precursor is subsequently trimmed, extended, and modified in the ER and Golgi by a complex series of reactions catalyzed by membrane-bound glycosidases and glycosyltransferases. N-glycans thus synthesized are classified into three types: high-mannose type, complex type, and hybrid type. Defects in N-glycan biosynthesis lead to a variety of human diseases known as congenital disorders of glycosylation.

## N-glycan biosynthesis, complex type (module M00075, complete in this genome)
1. (GlcNAc)3 (Man)5 (Asn)1 => (GlcNAc)3 (Man)3 (Asn)1. G00013 + 2 H2O <=> G00014 + 2 alpha-D-Mannose (R05984, EC 3.2.1.114). Catalysed by alpha-mannosidase II: man2a1 (130517573), man2a2 (130536873).
2. (GlcNAc)3 (Man)3 (Asn)1 => (GlcNAc)4 (Man)3 (Asn)1. UDP-N-acetyl-D-glucosamine + G00014 <=> UDP + G00015 (R05985, EC 2.4.1.143). Catalysed by alpha-1,6-mannosyl-glycoprotein beta-1,2-N-acetylglucosaminyltransferase: si:ch73-91k6.2 (130515952), mgat2 (130516551).
3. (GlcNAc)4 (Man)3 (Asn)1 => (GlcNAc)5 (Man)3 (Asn)1. UDP-N-acetyl-D-glucosamine + G00015 <=> UDP + G00019 (R05986, EC 2.4.1.144). Catalysed by beta-1,4-mannosyl-glycoprotein beta-1,4-N-acetylglucosaminyltransferase: mgat3b (130527757).
4. From the product of step 2: (GlcNAc)4 (Man)3 (Asn)1 => (GlcNAc)5 (Man)3 (Asn)1. UDP-N-acetyl-D-glucosamine + G00015 <=> UDP + G00020 (R05987, EC 2.4.1.145). Catalysed by alpha-1,3-mannosylglycoprotein beta-1,4-N-acetylglucosaminyltransferase A/B: mgat4b (130531461), 130531789, mgat4a (130535996).
5. (GlcNAc)5 (Man)3 (Asn)1 => (GlcNAc)6 (Man)3 (Asn)1. UDP-N-acetyl-D-glucosamine + G00020 <=> UDP + G00021 (R05991, EC 2.4.1.155). Catalysed by alpha-1,3(6)-mannosylglycoprotein beta-1,6-N-acetyl-glucosaminyltransferase: mgat5 (130522668), 130529365.
6. (GlcNAc)6 (Man)3 (Asn)1 => (GlcNAc)7 (Man)3 (Asn)1. UDP-N-acetyl-D-glucosamine + G00021 <=> UDP + G00022 (R05992, EC 2.4.1.201). Catalysed by alpha-1,3-mannosylglycoprotein beta-1,4-N-acetylglucosaminyltransferase C: 130529440, 130535821, 130535861.
7. From the product of step 2: (GlcNAc)4 (Man)3 (Asn)1 => Core fucose. GDP-L-fucose + G00015 <=> GDP + Core fucose (R05988, EC 2.4.1.68). Catalysed by glycoprotein 6-alpha-L-fucosyltransferase: fut8b (130515863).
8. Core fucose => (Gal)2 (GlcNAc)4 (LFuc)1 (Man)3 (Asn)1. 2 UDP-D-galactose + Core fucose <=> 2 UDP + G00017 (R05989, EC 2.4.1.38). Catalysed by beta-1,4-galactosyltransferase 1: 130513906, 130514036, 130514258, 130520087, 130520594, 130520965, 130521101, 130521367, b4galt1l (130531473); beta-1,4-galactosyltransferase 2: b4galt2 (130538483); beta-1,4-galactosyltransferase 3: b4galt3 (130529696), si:dkey-199f5.8 (130532192).
9. (Gal)2 (GlcNAc)4 (LFuc)1 (Man)3 (Asn)1 => DS 3. 2 CMP-N-acetylneuraminate + G00017 <=> 2 CMP + DS 3 (R05990, EC 2.4.3.1). Catalysed by beta-galactoside alpha-2,6-sialyltransferase (sialyltransferase 1): st6gal1 (130537506).

## N-glycan precursor trimming (module M00073, complete in this genome)
1. (Glc)3 (GlcNAc)2 (Man)9 (Asn)1 => (Glc)2 (GlcNAc)2 (Man)9 (Asn)1. H2O + G00009 <=> beta-D-Glucose + G00171 (R05979, EC 3.2.1.106). Catalysed by mannosyl-oligosaccharide glucosidase: mogs (130527649).
2. (Glc)2 (GlcNAc)2 (Man)9 (Asn)1 => (Glc)1 (GlcNAc)2 (Man)9 (Asn)1. H2O + G00171 <=> D-Glucose + G00010 (R05980, EC 3.2.1.207). Catalysed by mannosyl-oligosaccharide alpha-1,3-glucosidase: ganabb (130531859).
3. (Glc)1 (GlcNAc)2 (Man)9 (Asn)1 => (GlcNAc)2 (Man)9 (Asn)1. H2O + G00010 <=> D-Glucose + G00011 (R05981, EC 3.2.1.207). Catalysed by mannosyl-oligosaccharide alpha-1,3-glucosidase: ganabb.
4. (GlcNAc)2 (Man)9 (Asn)1 => (GlcNAc)2 (Man)8 (Asn)1. H2O + G00011 <=> D-Mannose + G10694 (R06722, EC 3.2.1.209). Catalysed by endoplasmic reticulum Man9GlcNAc2 1,2-alpha-mannosidase: man1b1a (130517319), 130525559.
5. (GlcNAc)2 (Man)8 (Asn)1 => (GlcNAc)2 (Man)5 (Asn)1. G10694 + 3 H2O <=> G00012 + 3 D-Mannose (R12479, EC 3.2.1.113). Catalysed by mannosyl-oligosaccharide alpha-1,2-mannosidase: man1a1 (130516293), 130532885, man1a2 (130534083).

## N-glycan precursor biosynthesis (module M00055, partly present)
1. Dolichyl phosphate => N-Acetyl-D-glucosaminyldiphosphodolichol. UDP-N-acetyl-alpha-D-glucosamine + Dolichyl phosphate <=> UMP + N-Acetyl-D-glucosaminyldiphosphodolichol (R05969, EC 2.7.8.15). Catalysed by UDP-N-acetylglucosamine--dolichyl-phosphate N-acetylglucosaminephosphotransferase: dpagt1 (130537167).
2. N-Acetyl-D-glucosaminyldiphosphodolichol => N,N'-Chitobiosyldiphosphodolichol. UDP-N-acetyl-D-glucosamine + N-Acetyl-D-glucosaminyldiphosphodolichol <=> UDP + N,N'-Chitobiosyldiphosphodolichol (R05970, EC 2.4.1.141). Catalysed by beta-1,4-N-acetylglucosaminyltransferase: alg13 (130527403), zgc:92907 (130530839); beta-1,4-N-acetylglucosaminyltransferase: alg14 (130514291).
3. N,N'-Chitobiosyldiphosphodolichol => (GlcNAc)2 (Man)1 (PP-Dol)1. GDP-D-mannose + N,N'-Chitobiosyldiphosphodolichol <=> GDP + G00003 (R05972, EC 2.4.1.142). Catalysed by beta-1,4-mannosyltransferase: alg1 (130514691).
4. (GlcNAc)2 (Man)1 (PP-Dol)1 => (GlcNAc)2 (Man)2 (PP-Dol)1. GDP-D-mannose + G00003 <=> GDP + G00004 (R05973, EC 2.4.1.132). Catalysed by alpha-1,3/alpha-1,6-mannosyltransferase: alg2 (130532585).
5. (GlcNAc)2 (Man)2 (PP-Dol)1 => (GlcNAc)2 (Man)3 (PP-Dol)1. GDP-D-mannose + G00004 <=> GDP + G00005 (R06238, EC 2.4.1.257). Catalysed by alpha-1,3/alpha-1,6-mannosyltransferase: alg2.
6. (GlcNAc)2 (Man)3 (PP-Dol)1 => (GlcNAc)2 (Man)4 (PP-Dol)1. G00005 + GDP-D-mannose <=> G10526 + GDP (R06127, EC 2.4.1.131). Catalysed by alpha-1,2-mannosyltransferase: alg11 (130522183).
7. (GlcNAc)2 (Man)4 (PP-Dol)1 => (GlcNAc)2 (Man)5 (PP-Dol)1. G10526 + GDP-D-mannose <=> G00006 + GDP (R06128, EC 2.4.1.131). Catalysed by alpha-1,2-mannosyltransferase: alg11.
8. (GlcNAc)2 (Man)5 (PP-Dol)1 => (GlcNAc)2 (Man)6 (PP-Dol)1. Dolichyl phosphate D-mannose + G00006 <=> Dolichyl phosphate + G10595 (R06258, EC 2.4.1.258). Catalysed by alpha-1,3-mannosyltransferase: alg3 (130538588).
9. (GlcNAc)2 (Man)6 (PP-Dol)1 => (GlcNAc)2 (Man)7 (PP-Dol)1. Dolichyl phosphate D-mannose + G10595 <=> Dolichyl phosphate + G10596 (R06259, EC 2.4.1.259). Catalysed by alpha-1,2-mannosyltransferase: alg9 (130537680).
10. (GlcNAc)2 (Man)7 (PP-Dol)1 => (GlcNAc)2 (Man)8 (PP-Dol)1. Dolichyl phosphate D-mannose + G10596 <=> Dolichyl phosphate + G10597 (R06260, EC 2.4.1.260). Catalysed by alpha-1,6-mannosyltransferase: alg12 (130518925).
11. (GlcNAc)2 (Man)8 (PP-Dol)1 => (GlcNAc)2 (Man)9 (PP-Dol)1. Dolichyl phosphate D-mannose + G10597 <=> Dolichyl phosphate + G00007 (R06261, EC 2.4.1.261). Catalysed by alpha-1,2-mannosyltransferase: alg9.
12. From the substrate of step 1: Dolichyl phosphate => Dolichyl beta-D-glucosyl phosphate. UDP-glucose + Dolichyl phosphate <=> UDP + Dolichyl beta-D-glucosyl phosphate (R01005, EC 2.4.1.117). Catalysed by dolichyl-phosphate beta-glucosyltransferase: alg5 (130537956).
13. Dolichyl beta-D-glucosyl phosphate + (GlcNAc)2 (Man)9 (PP-Dol)1 => (Glc)1 (GlcNAc)2 (Man)9 (PP-Dol)1. Dolichyl D-glucosyl phosphate + G00007 <=> Dolichyl phosphate + G10598 (R06262, EC 2.4.1.267). Catalysed by alpha-1,3-glucosyltransferase: alg6 (130528497).
14. (Glc)1 (GlcNAc)2 (Man)9 (PP-Dol)1 => (Glc)2 (GlcNAc)2 (Man)9 (PP-Dol)1. Reaction R06263. No gene is listed for this step.
15. (Glc)2 (GlcNAc)2 (Man)9 (PP-Dol)1 => (Glc)3 (GlcNAc)2 (Man)9 (PP-Dol)1. Dolichyl D-glucosyl phosphate + G10599 <=> Dolichyl phosphate + G00008 (R06264, EC 2.4.1.256). Catalysed by alpha-1,2-glucosyltransferase: alg10 (130519009).

## Further reactions
(Glc)3 (GlcNAc)2 (Man)9 (PP-Dol)1 + Protein asparagine => Dolichyl diphosphate + (Glc)3 (GlcNAc)2 (Man)9 (Asn)1. Protein asparagine + G00008 <=> Dolichyl diphosphate + G00009 (R05976, EC 2.4.99.18). Catalysed by dolichyl-diphosphooligosaccharide---protein glycosyltransferase subunit 4: ost4 (130516605); dolichyl-diphosphooligosaccharide---protein glycosyltransferase: 130518502, 130533075, stt3a (130538220); dolichyl-diphosphooligosaccharide---protein glycosyltransferase subunit 1 (ribophorin I): rpn1 (130523817); dolichyl-diphosphooligosaccharide---protein glycosyltransferase subunit 2 (ribophorin II): rpn2 (130524641); dolichyl-diphosphooligosaccharide---protein glycosyltransferase subunit DAD1/OST2: dad1 (130538323); dolichyl-diphosphooligosaccharide---protein glycosyltransferase subunit DDOST/WBP1: ddost (130529460); dolichyl-diphosphooligosaccharide---protein glycosyltransferase subunit MAGT1/TUSC3: tusc3 (130527825), 130531035; oligosaccharyltransferase complex subunit OSTC: ostc (130522082); transmembrane protein 258: tmem258 (130535969); dolichyl-diphosphooligosaccharide--protein glycosyltransferase subunit KCP2: krtcap2 (130532039).
Dolichol => Dolichyl phosphate. CTP + Dolichol <=> CDP + Dolichyl phosphate (R01018, EC 2.7.1.108). Catalysed by dolichol kinase: dolk (130517605).
GDP-mannose + Dolichyl phosphate => Dolichyl phosphate D-mannose. GDP-mannose + Dolichyl phosphate <=> GDP + Dolichyl phosphate D-mannose (R01009, EC 2.4.1.83). Catalysed by dolichol-phosphate mannosyltransferase: dpm1 (130529483); dolichol phosphate-mannose biosynthesis regulatory protein: dpm2 (130517541); dolichol-phosphate mannosyltransferase subunit 3: dpm3 (130518656).
(GlcNAc)2 (Man)5 (Asn)1 => (GlcNAc)3 (Man)5 (Asn)1. UDP-N-acetyl-D-glucosamine + G00012 <=> UDP + G00013 (R05983, EC 2.4.1.101). Catalysed by alpha-1,3-mannosyl-glycoprotein beta-1,2-N-acetylglucosaminyltransferase: mgat1b (130518264), mgat1a (130533172).
Dolichyl diphosphate => Dolichyl phosphate. Dolichyl diphosphate + H2O <=> Dolichyl phosphate + Orthophosphate (R01004, EC 3.6.1.43). Catalysed by dolichyldiphosphatase: dolpp1 (130517097).
Polyprenol => Dolichol. Dolichol + NADP+ <=> Polyprenol + NADPH + H+ (R12299, EC 1.3.1.94). Catalysed by 3-oxo-5-alpha-steroid 4-dehydrogenase 3 / polyprenol reductase: srd5a3 (130528421).
Polyprenol => ditrans,polycis-Polyprenal. Polyprenol + NAD+ <=> ditrans,polycis-Polyprenal + NADH + H+ (R13402, EC 1.1.1.441). Catalysed by polyprenol dehydrogenase [NAD(P)H]: dhrsx (130522601), 130529683.
ditrans,polycis-Polyprenal => Dolichal. Dolichal + NADP+ <=> ditrans,polycis-Polyprenal + NADPH + H+ (R13444, EC 1.3.1.94). Catalysed by 3-oxo-5-alpha-steroid 4-dehydrogenase 3 / polyprenol reductase: srd5a3.
Dolichal => Dolichol. Dolichol + NADP+ <=> Dolichal + NADPH + H+ (R13403, EC 1.1.1.441). Catalysed by polyprenol dehydrogenase [NAD(P)H]: dhrsx, 130529683.

## Interactions and regulation (reference wiring, genes placed by orthology)
Key: -> activation, -| inhibition, => induced expression, =| repressed expression, --- binding, -+- dissociation, ..> indirect effect, -/- lost interaction, ... state change.
man1b1a/130525559 [MAN1B] is linked to man1a1/man1a2/130532885 [MAN1A_C] (relation type not given)
man1a1/man1a2/130532885 [MAN1A_C] is linked to mgat1b/mgat1a (relation type not given)

## Other genes on the map
st6gal2a (130530323): beta-galactoside alpha-2,6-sialyltransferase 2 [K00779; EC 2.4.3.1]

## Modules complete in this genome
N-glycosylation by oligosaccharyltransferase (M00072)
N-glycan precursor trimming (M00073)
N-glycan biosynthesis, complex type (M00075)
